Path2Models BMID000000140610: Inositol phosphate metabolism
Organism: Schizophyllum commune (strain H4-8 / FGSC 9210)
18 reactions and 17 genes.
The model assigns no subsystems; reactions are grouped by the KEGG pathway of their KEGG reaction, so a group may be only a fragment of its pathway. Arrows are two-way because the pipeline did not curate directions.

reaction | equation | compartment | EC | gene rule | PMID
MNXR5115_i: D-glyceraldehyde-3-phosphate aldose-ketose-isomerase | glycerone phosphate <=> D-glyceraldehyde 3-phosphate | intracellular | 5.3.1.1 | SCHCODRAFT_02642095 [SCHCODRAFT_71461] | -
MNXR3107_i: myo-Inositol:oxygen oxidoreductase | H(+) + H2O + D-glucopyranuronate <=> myo-inositol + dioxygen | intracellular | 1.13.99.1 | SCHCODRAFT_02640597 [SCHCODRAFT_258535] | -
MNXR3547_i: 1D-myo-Inositol 4-phosphate phosphohydrolase | H2O + 1D-myo-inositol 4-phosphate(2-) <=> myo-inositol + phosphate | intracellular | 3.1.3.25 | SCHCODRAFT_02697390 [SCHCODRAFT_47747] | -
MNXR3546_i: 1D-myo-Inositol 3-phosphate phosphohydrolase | H2O + 1D-myo-inositol 3-phosphate(2-) <=> myo-inositol + phosphate | intracellular | 3.1.3.25 | SCHCODRAFT_02697390 [SCHCODRAFT_47747] | -
MNXR3542_i: 1D-myo-Inositol 1-phosphate phosphohydrolase | H2O + 1D-myo-inositol 1-phosphate(2-) <=> myo-inositol + phosphate | intracellular | 3.1.3.25 | SCHCODRAFT_02697390 [SCHCODRAFT_47747] | -
MNXR8432_i: CDP-diacylglycerol:myo-inositol 3-phosphatidyltransferase | H(+) + CMP + a 1-phosphatidyl-1D-myo-inositol <=> myo-inositol + a CDP-diacylglycerol | intracellular | 2.7.8.11 | SCHCODRAFT_02606034 [SCHCODRAFT_81380] | -
MNXR16956_i: Phosphatidyl-myo-inositol-4,5-bisphosphate 4-phosphohydrolase | H2O + 1-phosphatidyl-1D-myo-inositol 3,4-bisphosphate <=> 1-phosphatidyl-1D-myo-inositol 4-phosphate + phosphate | intracellular | 3.1.3.36, 3.1.3.64 | SCHCODRAFT_02638426 [SCHCODRAFT_258354] or SCHCODRAFT_01106142 [SCHCODRAFT_86051] | -
MNXR8275_i: ATP:1-Phosphatidyl-1D-myo-inositol 4-phosphotransferase | H(+) + 1-phosphatidyl-1D-myo-inositol 4-phosphate + ADP <=> ATP + a 1-phosphatidyl-1D-myo-inositol | intracellular | 2.7.1.67 | SCHCODRAFT_02484257 [SCHCODRAFT_52048] or SCHCODRAFT_02485696 [SCHCODRAFT_66116] | -
MNXR57086_i: ATP:1-phosphatidyl-1D-myo-inositol 3-phosphotransferase | H(+) + 1-phosphatidyl-1D-myo-inositol 5-phosphate(3-) + ADP <=> ATP + a 1-phosphatidyl-1D-myo-inositol | intracellular | 2.7.1.137 | SCHCODRAFT_02625566 [SCHCODRAFT_15876] | -
MNXR15313_i: 1-Phosphatidyl-D-myo-inositol inositolphosphohydrolase | H2O + a 1-phosphatidyl-1D-myo-inositol <=> 1,2-diacyl-sn-glycerol + 1D-myo-inositol 1-phosphate(2-) | intracellular | 3.1.4.3, 4.6.1.13 | SCHCODRAFT_02006100 [SCHCODRAFT_106139] or SCHCODRAFT_02005901 [SCHCODRAFT_51562] | -
MNXR54751_i: 1-Phosphatidyl-1D-myo-inositol-4,5-bisphosphate inositoltrisphosphohydrolase | H2O + 1-phosphatidyl-1D-myo-inositol 3,4-bisphosphate <=> H(+) + 1D-myo-inositol 1,4,5-trisphosphate + 1,2-diacyl-sn-glycerol | intracellular | 3.1.4.11 | SCHCODRAFT_02645684 [SCHCODRAFT_79892] or SCHCODRAFT_02628010 [SCHCODRAFT_82573] | -
MNXR37346_i: 1-Phosphatidyl-1D-myo-inositol 3-phosphate 3-phosphohydrolase | H2O + 1-phosphatidyl-1D-myo-inositol 5-phosphate(3-) <=> a 1-phosphatidyl-1D-myo-inositol + phosphate | intracellular | 3.1.3.-, 3.1.3.64 | SCHCODRAFT_02625566 [SCHCODRAFT_15876] | -
MNXR16287_i: ATP:1-phosphatidyl-1D-myo-inositol-4-phosphate 5-phosphotransferase | H(+) + 1-phosphatidyl-1D-myo-inositol 3,4-bisphosphate + ADP <=> 1-phosphatidyl-1D-myo-inositol 4-phosphate + ATP | intracellular | 2.7.1.154, 2.7.1.68 | SCHCODRAFT_01106142 [SCHCODRAFT_86051] or SCHCODRAFT_02638426 [SCHCODRAFT_258354] | -
MNXR60386_i: 1D-myo-inositol-3-phosphate lyase (isomerizing) | beta-D-glucose 6-phosphate(2-) <=> 1D-myo-inositol 3-phosphate(2-) | intracellular | 5.5.1.4 | SCHCODRAFT_02630765 [SCHCODRAFT_82792] | -
MNXR33986_i: ATP:1D-myo-inositol 1,3,4,5,6-pentakisphosphate 2-phosphotransferase | H(+) + 1D-myo-inositol hexakisphosphate + ADP <=> ATP + myo-inositol 1,3,4,5,6-pentakisphosphate(10-) | intracellular | 2.7.1.158 | SCHCODRAFT_02608225 [SCHCODRAFT_51281] | -
MNXR56703_i: ATP:1-phosphatidyl-1D-myo-inositol-3-phosphate 5-phosphotransferase | H(+) + ADP + 1-phosphatidyl-1D-myo-inositol 3,5-bisphosphate <=> ATP + 1-phosphatidyl-1D-myo-inositol 5-phosphate(3-) | intracellular | 2.7.1.150 | SCHCODRAFT_02487216 [SCHCODRAFT_72722] | -
MNXR3607_i: 3-Oxopropanoate:NAD+ oxidoreductase (decarboxylating, CoA-acetylating) | CoA + 3-oxopropanoate + NAD(+) <=> NADH(2-) + CO(2) + acetyl-CoA(4-) | intracellular | 1.2.1.-, 1.2.1.18, 1.2.1.27 | SCHCODRAFT_02611868 [SCHCODRAFT_64380] | -
MNXR5704_i: 3-Oxopropanoate:NADP+ oxidoreductase (decarboxylating, CoA-acetylating) | CO(2) + acetyl-CoA(4-) + NADPH <=> CoA + 3-oxopropanoate + NADP(+) | intracellular | 1.2.1.-, 1.2.1.18 | SCHCODRAFT_02611868 [SCHCODRAFT_64380] | -

Genes: SCHCODRAFT_02642095, SCHCODRAFT_02640597, SCHCODRAFT_02611868, SCHCODRAFT_02638426, SCHCODRAFT_01106142, SCHCODRAFT_02630765, SCHCODRAFT_02697390, SCHCODRAFT_02484257, SCHCODRAFT_02485696, SCHCODRAFT_02625566, SCHCODRAFT_02645684, SCHCODRAFT_02628010, SCHCODRAFT_02006100, SCHCODRAFT_02005901, SCHCODRAFT_02608225, SCHCODRAFT_02487216, SCHCODRAFT_02606034